Organism: Agrobacterium deltaense NCPPB 1641. Proteins placed by automatic annotation (unreviewed entries).

Sub-pathway: N(2)-acetyl-L-ornithine from L-glutamate
Step 1 of 4: amino-acid N-acetyltransferase (EC 2.3.1.1); glutamate N-acetyltransferase (EC 2.3.1.35). Genes: argJ (AGR7A_Lc120765, A0A1S7TZK8)
  L-glutamate + acetyl-CoA = N-acetyl-L-glutamate + CoA + H(+) [RHEA:24292]
  N(2)-acetyl-L-ornithine + L-glutamate = N-acetyl-L-glutamate + L-ornithine [RHEA:15349]
Step 2 of 4: acetylglutamate kinase (EC 2.7.2.8). Genes: argB (AGR7A_Cc290232, A0A1S7TPF0)
  N-acetyl-L-glutamate + ATP = N-acetyl-L-glutamyl 5-phosphate + ADP [RHEA:14629]
Step 3 of 4: N-acetyl-gamma-glutamyl-phosphate reductase (EC 1.2.1.38). Genes: argC (AGR7A_Cc210112, A0A1S7TML3)
  N-acetyl-L-glutamate 5-semialdehyde + phosphate + NADP(+) = N-acetyl-L-glutamyl 5-phosphate + NADPH + H(+) [RHEA:21588]
Step 4 of 4: acetylornithine transaminase (EC 2.6.1.11). Genes: argD (AGR7A_Cc290186, A0A1S7TPA9)
  N(2)-acetyl-L-ornithine + 2-oxoglutarate = N-acetyl-L-glutamate 5-semialdehyde + L-glutamate [RHEA:18049]

Sub-pathway: carbamoyl phosphate from bicarbonate
Step 1 of 1: carbamoyl-phosphate synthase (glutamine-hydrolyzing) (EC 6.3.5.5). Genes: carA (AGR7A_Cc120062, A0A1S7TIW7)
  hydrogencarbonate + L-glutamine + 2 ATP + H2O = carbamoyl phosphate + L-glutamate + 2 ADP + phosphate + 2 H(+) [RHEA:18633]
  L-glutamine + H2O = L-glutamate + NH4(+) [RHEA:15889]
Step 1 of 1: carbamoyl-phosphate synthase (glutamine-hydrolyzing) (EC 6.3.5.5); carbamoyl-phosphate synthase (ammonia) (EC 6.3.4.16). Genes: carB (AGR7A_Cc120055, A0A1S7TJ29)
  hydrogencarbonate + L-glutamine + 2 ATP + H2O = carbamoyl phosphate + L-glutamate + 2 ADP + phosphate + 2 H(+) [RHEA:18633]
  hydrogencarbonate + NH4(+) + 2 ATP = carbamoyl phosphate + 2 ADP + phosphate + 2 H(+) [RHEA:18029]

Sub-pathway: L-arginine from L-ornithine and carbamoyl phosphate
Step 2 of 3: argininosuccinate synthase (EC 6.3.4.5). Genes: argG (AGR7A_Cc290782, A0A1S7TR45)
  L-citrulline + L-aspartate + ATP = 2-(N(omega)-L-arginino)succinate + AMP + diphosphate + H(+) [RHEA:10932]
Step 3 of 3: argininosuccinate lyase (EC 4.3.2.1). Genes: argH (AGR7A_Lc10201, A0A1S7TSE7), argH (AGR7A_Lc120693, A0A1S7TYY9)
  2-(N(omega)-L-arginino)succinate = fumarate + L-arginine [RHEA:24020]

Pathway: L-arginine biosynthesis (amino-acid biosynthesis) in Agrobacterium deltaense NCPPB 1641.
